mitoYeastGEM (mitoYeast-GEM): Endocytosis
Organism: Saccharomyces cerevisiae S288C
24 reactions and 2 genes.

- ATP + 1-phosphatidyl-1D-myo-inositol 4-phosphate (1-16:0, 2-16:1) => ADP + H+ + 1-phosphatidyl-1D-myo-inositol 4,5-bisphosphate (1-16:0, 2-16:1) in the nucleus. PI 4-P 5-kinase (1-16:0, 2-16:1), nucleus (EC 2.7.1.68), encoded by MSS4.
- ATP + 1-phosphatidyl-1D-myo-inositol 4-phosphate (1-16:1, 2-16:1) => ADP + H+ + 1-phosphatidyl-1D-myo-inositol 4,5-bisphosphate (1-16:1, 2-16:1) in the nucleus. PI 4-P 5-kinase (1-16:1, 2-16:1), nucleus (EC 2.7.1.68), encoded by MSS4.
- ATP + 1-phosphatidyl-1D-myo-inositol 4-phosphate (1-18:0, 2-16:1) => ADP + H+ + 1-phosphatidyl-1D-myo-inositol 4,5-bisphosphate (1-18:0, 2-16:1) in the nucleus. PI 4-P 5-kinase (1-18:0, 2-16:1), nucleus (EC 2.7.1.68), encoded by MSS4.
- ATP + 1-phosphatidyl-1D-myo-inositol 4-phosphate (1-18:1, 2-16:1) => ADP + H+ + 1-phosphatidyl-1D-myo-inositol 4,5-bisphosphate (1-18:1, 2-16:1) in the nucleus. PI 4-P 5-kinase (1-18:1, 2-16:1), nucleus (EC 2.7.1.68), encoded by MSS4.
- ATP + 1-phosphatidyl-1D-myo-inositol 4-phosphate (1-16:0, 2-18:1) => ADP + H+ + 1-phosphatidyl-1D-myo-inositol 4,5-bisphosphate (1-16:0, 2-18:1) in the nucleus. PI 4-P 5-kinase (1-16:0, 2-18:1), nucleus (EC 2.7.1.68), encoded by MSS4.
- ATP + 1-phosphatidyl-1D-myo-inositol 4-phosphate (1-16:1, 2-18:1) => ADP + H+ + 1-phosphatidyl-1D-myo-inositol 4,5-bisphosphate (1-16:1, 2-18:1) in the nucleus. PI 4-P 5-kinase (1-16:1, 2-18:1), nucleus (EC 2.7.1.68), encoded by MSS4.
- ATP + 1-phosphatidyl-1D-myo-inositol 4-phosphate (1-18:0, 2-18:1) => ADP + H+ + 1-phosphatidyl-1D-myo-inositol 4,5-bisphosphate (1-18:0, 2-18:1) in the nucleus. PI 4-P 5-kinase (1-18:0, 2-18:1), nucleus (EC 2.7.1.68), encoded by MSS4.
- ATP + 1-phosphatidyl-1D-myo-inositol 4-phosphate (1-18:1, 2-18:1) => ADP + H+ + 1-phosphatidyl-1D-myo-inositol 4,5-bisphosphate (1-18:1, 2-18:1) in the nucleus. PI 4-P 5-kinase (1-18:1, 2-18:1), nucleus (EC 2.7.1.68), encoded by MSS4.
- ATP + 1-phosphatidyl-1D-myo-inositol 4-phosphate (1-16:0, 2-16:1) => H+ + ADP + 1-phosphatidyl-1D-myo-inositol 4,5-bisphosphate (1-16:0, 2-16:1) in the cell envelope. PI 4-P 5-kinase (1-16:0, 2-16:1), cell envelope (EC 2.7.1.68), encoded by MSS4.
- ATP + 1-phosphatidyl-1D-myo-inositol 4-phosphate (1-16:1, 2-16:1) => H+ + ADP + 1-phosphatidyl-1D-myo-inositol 4,5-bisphosphate (1-16:1, 2-16:1) in the cell envelope. PI 4-P 5-kinase (1-16:1, 2-16:1), cell envelope (EC 2.7.1.68), encoded by MSS4.
- ATP + 1-phosphatidyl-1D-myo-inositol 4-phosphate (1-18:0, 2-16:1) => H+ + ADP + 1-phosphatidyl-1D-myo-inositol 4,5-bisphosphate (1-18:0, 2-16:1) in the cell envelope. PI 4-P 5-kinase (1-18:0, 2-16:1), cell envelope (EC 2.7.1.68), encoded by MSS4.
- ATP + 1-phosphatidyl-1D-myo-inositol 4-phosphate (1-18:1, 2-16:1) => H+ + ADP + 1-phosphatidyl-1D-myo-inositol 4,5-bisphosphate (1-18:1, 2-16:1) in the cell envelope. PI 4-P 5-kinase (1-18:1, 2-16:1), cell envelope (EC 2.7.1.68), encoded by MSS4.
- ATP + 1-phosphatidyl-1D-myo-inositol 4-phosphate (1-16:0, 2-18:1) => H+ + ADP + 1-phosphatidyl-1D-myo-inositol 4,5-bisphosphate (1-16:0, 2-18:1) in the cell envelope. PI 4-P 5-kinase (1-16:0, 2-18:1), cell envelope (EC 2.7.1.68), encoded by MSS4.
- ATP + 1-phosphatidyl-1D-myo-inositol 4-phosphate (1-16:1, 2-18:1) => H+ + ADP + 1-phosphatidyl-1D-myo-inositol 4,5-bisphosphate (1-16:1, 2-18:1) in the cell envelope. PI 4-P 5-kinase (1-16:1, 2-18:1), cell envelope (EC 2.7.1.68), encoded by MSS4.
- ATP + 1-phosphatidyl-1D-myo-inositol 4-phosphate (1-18:0, 2-18:1) => H+ + ADP + 1-phosphatidyl-1D-myo-inositol 4,5-bisphosphate (1-18:0, 2-18:1) in the cell envelope. PI 4-P 5-kinase (1-18:0, 2-18:1), cell envelope (EC 2.7.1.68), encoded by MSS4.
- ATP + 1-phosphatidyl-1D-myo-inositol 4-phosphate (1-18:1, 2-18:1) => H+ + ADP + 1-phosphatidyl-1D-myo-inositol 4,5-bisphosphate (1-18:1, 2-18:1) in the cell envelope. PI 4-P 5-kinase (1-18:1, 2-18:1), cell envelope (EC 2.7.1.68), encoded by MSS4.
- phosphatidylcholine (1-16:0, 2-16:1) + H2O => choline + H+ + phosphatidate (1-16:0, 2-16:1) in the cell envelope. PC phospholipase D (1-16:0, 2-16:1), cell envelope (EC 3.1.4.4), encoded by SPO14.
- H2O + phosphatidylcholine (1-16:1, 2-16:1) => choline + H+ + phosphatidate (1-16:1, 2-16:1) in the cell envelope. PC phospholipase D (1-16:1, 2-16:1), cell envelope (EC 3.1.4.4), encoded by SPO14.
- H2O + phosphatidylcholine (1-18:0, 2-16:1) => choline + H+ + phosphatidate (1-18:0, 2-16:1) in the cell envelope. PC phospholipase D (1-18:0, 2-16:1), cell envelope (EC 3.1.4.4), encoded by SPO14.
- H2O + phosphatidylcholine (1-18:1, 2-16:1) => choline + H+ + phosphatidate (1-18:1, 2-16:1) in the cell envelope. PC phospholipase D (1-18:1, 2-16:1), cell envelope (EC 3.1.4.4), encoded by SPO14.
- H2O + phosphatidylcholine (1-16:0, 2-18:1) => choline + H+ + phosphatidate (1-16:0, 2-18:1) in the cell envelope. PC phospholipase D (1-16:0, 2-18:1), cell envelope (EC 3.1.4.4), encoded by SPO14.
- H2O + phosphatidylcholine (1-16:1, 2-18:1) => choline + H+ + phosphatidate (1-16:1, 2-18:1) in the cell envelope. PC phospholipase D (1-16:1, 2-18:1), cell envelope (EC 3.1.4.4), encoded by SPO14.
- H2O + phosphatidylcholine (1-18:0, 2-18:1) => choline + H+ + phosphatidate (1-18:0, 2-18:1) in the cell envelope. PC phospholipase D (1-18:0, 2-18:1), cell envelope (EC 3.1.4.4), encoded by SPO14.
- H2O + phosphatidylcholine (1-18:1, 2-18:1) => choline + H+ + phosphatidate (1-18:1, 2-18:1) in the cell envelope. PC phospholipase D (1-18:1, 2-18:1), cell envelope (EC 3.1.4.4), encoded by SPO14.

Genes: MSS4, SPO14